Organism: Ellagibacter isourolithinifaciens. Proteins placed by automatic annotation (unreviewed entries).

Sub-pathway: L-leucine from 3-methyl-2-oxobutanoate
Step 1 of 4: 2-isopropylmalate synthase (EC 2.3.3.13). Genes: leuA (F8C90_00385, A0A6N6NUM6)
  3-methyl-2-oxobutanoate + acetyl-CoA + H2O = (2S)-2-isopropylmalate + CoA + H(+) [RHEA:21524]
Step 2 of 4: 3-isopropylmalate dehydratase (EC 4.2.1.33). Genes: leuC (F8C90_09475, A0A6N6NJL4), leuD (F8C90_09480, A0A6N6NPF9)
  (2R,3S)-3-isopropylmalate = (2S)-2-isopropylmalate [RHEA:32287]
Step 3 of 4: 3-isopropylmalate dehydrogenase (EC 1.1.1.85). Genes: leuB (F8C90_04595, A0A6N6NN26)
  (2R,3S)-3-isopropylmalate + NAD(+) = 4-methyl-2-oxopentanoate + CO2 + NADH [RHEA:32271]
Step 4 of 4: branched-chain-amino-acid transaminase (EC 2.6.1.42). Genes: F8C90_07755 (A0A6N6NQ96)
  L-isoleucine + 2-oxoglutarate = (S)-3-methyl-2-oxopentanoate + L-glutamate [RHEA:24801]
  L-valine + 2-oxoglutarate = 3-methyl-2-oxobutanoate + L-glutamate [RHEA:24813]
  L-leucine + 2-oxoglutarate = 4-methyl-2-oxopentanoate + L-glutamate [RHEA:18321]

Pathway: L-leucine biosynthesis (amino-acid biosynthesis) in Ellagibacter isourolithinifaciens.
